EMBL GEMs Enterovibrio calviensis DSM 14347: NAD Metabolism
Organism: Enterovibrio calviensis DSM 14347
6 reactions and 4 genes.
The model file names no subsystems; reactions are grouped by the subsystem or pathway that their identifiers have in BiGG, VMH, KEGG or MetaCyc, so a group may be only a fragment of its pathway.

1. Nicotinate-mononucleotide adenylyltransferase, EC 6.3.5.1
   ATP + Deamino-NAD+ + L-Glutamine + H2O -> AMP + L-Glutamate + H+ + NAD+ + Diphosphate  (cytosol)
   Genes: WP_028022616.1

2. Nicotinate D-ribonucleotide synthase (ATP), EC 2.7.1.173
   ATP + Nicotinate D-ribonucleoside -> ADP + H+ + Nicotinate D-ribonucleotide  (cytosol)
   Genes: WP_028022983.1 or WP_028024986.1

3. Nicotinamide ribonucleotide phosphohydrolase, EC 3.1.3.5
   H2O + NMN -> Phosphate + N Ribosylnicotinamide C11H15N2O5  (cytosol)
   Genes: WP_028022983.1 or WP_028024986.1

4. Purine nucleoside phosphorylase, EC 2.4.2.1
   Phosphate + N Ribosylnicotinamide C11H15N2O5 <-> H+ + Nicotinamide + Alpha-D-Ribose 1-phosphate  (cytosol)

5. NMN synthetase, EC 2.4.2.12
   H+ + Nicotinamide + 5-Phospho-alpha-D-ribose 1-diphosphate -> NMN + Diphosphate  (cytosol)
   Genes: WP_028022913.1

6. Nucleotide phosphatase, EC 2.4.2.1
   H+ + Nicotinate + Alpha-D-Ribose 1-phosphate -> Phosphate + Nicotinate D-ribonucleoside  (cytosol)

Genes: WP_028022616.1, WP_028022983.1, WP_028024986.1, WP_028022913.1